NAD(+) biosynthesis in Comamonas piscis

Class: Cofactor biosynthesis. Proteins placed by automatic annotation (unreviewed entries).

Sub-pathway: NAD(+) from deamido-NAD(+) (L-Gln route)
Step 1 of 1: NAD(+) synthase (glutamine-hydrolyzing) (EC 6.3.5.1). Genes: nadE (HS961_09860, A0A7G5EGJ2), nadE (HS961_21695, A0A7G5EMM5)
  deamido-NAD(+) + L-glutamine + ATP + H2O = L-glutamate + AMP + diphosphate + NAD(+) + H(+) [RHEA:24384]

Sub-pathway: iminoaspartate from L-aspartate (dehydrogenase route)
Step 1 of 1: aspartate dehydrogenase (EC 1.4.1.21). Genes: nadX (HS961_04195, A0A7G5EDM2)
  L-aspartate + NADP(+) + H2O = oxaloacetate + NH4(+) + NADPH + H(+) [RHEA:11784]
  L-aspartate + NAD(+) + H2O = oxaloacetate + NH4(+) + NADH + H(+) [RHEA:11788]

Sub-pathway: nicotinate D-ribonucleotide from nicotinate
Step 1 of 1: nicotinate phosphoribosyltransferase (EC 6.3.4.21). Genes: pncB (HS961_15825, A0A7G5EJL8), pncB (HS961_21690, A0A7G5EMM4)
  5-phospho-alpha-D-ribose 1-diphosphate + nicotinate + ATP + H2O = nicotinate beta-D-ribonucleotide + ADP + phosphate + diphosphate [RHEA:36163]

Sub-pathway: quinolinate from L-kynurenine
Step 2 of 3: kynureninase (EC 3.7.1.3). Genes: kynU (HS961_08570, A0A7G5EFW5)
  L-kynurenine + H2O = anthranilate + L-alanine + H(+) [RHEA:16813]
  3-hydroxy-L-kynurenine + H2O = 3-hydroxyanthranilate + L-alanine + H(+) [RHEA:25143]

Sub-pathway: nicotinate D-ribonucleotide from quinolinate
Step 1 of 1: nicotinate-nucleotide diphosphorylase (carboxylating) (EC 2.4.2.19). Genes: HS961_06800 (A0A7G5EEZ4)
  nicotinate beta-D-ribonucleotide + CO2 + diphosphate = quinolinate + 5-phospho-alpha-D-ribose 1-diphosphate + 2 H(+) [RHEA:12733]
